A KEGG organism pathway
Organism: Vibrio neocaledonicus (Prokaryotes > Bacteria > other Gammaproteobacteria > Vibrio)
Genes are placed on KEGG's reference pathway by orthology. The organism may not use every step.
Only part of this genome's gene assignments is listed here.

Reaction sequence 1:
(1) Sulfate <=> Adenylyl sulfate. ATP + Sulfate <=> Diphosphate + Adenylyl sulfate (R00529, EC 2.7.7.4). Catalysed by sulfate adenylyltransferase subunit 1: cysN (D3H41_01460); sulfate adenylyltransferase subunit 2: cysD (D3H41_01455).
(2) Adenylyl sulfate => 3'-Phosphoadenylyl sulfate. ATP + Adenylyl sulfate <=> ADP + 3'-Phosphoadenylyl sulfate (R00509, EC 2.7.1.25). Catalysed by adenylylsulfate kinase: cysC (D3H41_01470).
(3) 3'-Phosphoadenylyl sulfate => Sulfite. Thioredoxin + 3'-Phosphoadenylyl sulfate <=> Thioredoxin disulfide + Sulfite + Adenosine 3',5'-bisphosphate (R02021, EC 1.8.4.8). Catalysed by phosphoadenosine phosphosulfate reductase: D3H41_14820.
(4) Sulfite <=> Hydrogen sulfide. Hydrogen sulfide + 3 NADP+ + 3 H2O <=> Sulfite + 3 NADPH + 3 H+ (R00858, EC 1.8.1.2). Catalysed by sulfite reductase (NADPH) flavoprotein alpha-component: D3H41_14830; sulfite reductase (NADPH) hemoprotein beta-component: cysI (D3H41_14825).

Reaction sequence 2:
(1) L-Serine => O-Acetyl-L-serine. L-Serine + Acetyl-CoA <=> O-Acetyl-L-serine + CoA (R00586, EC 2.3.1.30). Catalysed by serine O-acetyltransferase: D3H41_15410.
(2) O-Acetyl-L-serine + Hydrogen sulfide => L-Cysteine. O-Acetyl-L-serine + Hydrogen sulfide <=> L-Cysteine + Acetate (R00897, EC 2.5.1.47). Catalysed by cysteine synthase: cysK (D3H41_04080), D3H41_04840.

Further reactions:
- Thiosulfate => Tetrathionate. 2 Thiosulfate + 2 Ferricytochrome c <=> Tetrathionate + 2 Ferrocytochrome c (R00029, EC 1.8.2.2). Catalysed by thiosulfate dehydrogenase: D3H41_11125.
- 3'-Phosphoadenylyl sulfate => Adenylyl sulfate. 3'-Phosphoadenylyl sulfate + H2O <=> Adenylyl sulfate + Orthophosphate (R00508, EC 3.1.3.7). Catalysed by 3'(2'), 5'-bisphosphate nucleotidase: cysQ (D3H41_00700).
- O-Succinyl-L-homoserine + Hydrogen sulfide => Succinate + L-Homocysteine. O-Succinyl-L-homoserine + Hydrogen sulfide <=> L-Homocysteine + Succinate (R01288, EC 2.5.1.48). Catalysed by cystathionine gamma-synthase: D3H41_15030.
- Thiosulfate => Sulfite. Thiosulfate + Cyanide ion <=> Sulfite + Thiocyanate (R01931, EC 2.8.1.1). Catalysed by thiosulfate/3-mercaptopyruvate sulfurtransferase: D3H41_20040; thiosulfate sulfurtransferase: glpE (D3H41_16025).
- Tetrathionate => Thiosulfate. Tetrathionate + 2 e- <=> 2 Thiosulfate (R10150). Catalysed by tetrathionate reductase subunit A: ttrA (D3H41_11115).
- L-Homoserine => O-Succinyl-L-homoserine. Succinyl-CoA + L-Homoserine <=> CoA + O-Succinyl-L-homoserine (R01777, EC 2.3.1.46). Catalysed by homoserine O-succinyltransferase/O-acetyltransferase: D3H41_06890.

The pathway described above: Sulfur metabolism - Vibrio neocaledonicus
KEGG pathway vnl00920
Class: Metabolism > Energy metabolism

Sulfur is an essential element for life and the metabolism of organic sulfur compounds plays an important role in the global sulfur cycle. Sulfur occurs in various oxidation states ranging from +6 in sulfate to -2 in sulfide (H2S). Sulfate reduction can occur in both an energy consuming assimilatory pathway and an energy producing dissimilatory pathway. The assimilatory pathway, which is found in a wide range of organisms, produces reduced sulfur compounds for the biosynthesis of S-containing amino acids and does not lead to direct excretion of sulfide. In the dissimilatory pathway, which is restricted to obligatory anaerobic bacterial and archaeal lineages, sulfate (or sulfur) is the terminal electron acceptor of the respiratory chain producing large quantities of inorganic sulfide. Both pathways start from the activation of sulfate by reaction with ATP to form adenylyl sulfate (APS). In the assimilatory pathway APS is converted to 3'-phosphoadenylyl sulfate (PAPS) and then reduced to sulfite, and sulfite is further reduced to sulfide by the assimilatory sulfite reductase. In the dissimilatory pathway APS is directly reduced to sulfite, and sulfite is further reduced to sulfide by the dissimilatory sulfite reductase. The capacity for oxidation of sulfur is quite widespread among bacteria and archaea, comprising phototrophs and chemolithoautotrophs. The SOX (sulfur-oxidation) system is a well-known sulfur oxidation pathway and is found in both photosynthetic and non-photosynthetic sulfur-oxidizing bacteria. Green sulfur bacteria and purple sulfur bacteria carry out anoxygenic photosynthesis with reduced sulfur compounds such as sulfide and elemental sulfur, as well as thiosulfate (in some species with the SOX system), as the electron donor for photoautotrophic growth. In some chemolithoautotrophic sulfur oxidizers (such as Thiobacillus denitrificans), it has been suggested that dissimilatory sulfur reduction enzymes operate in the reverse direction, forming a sulfur oxidation pathway from sulfite to APS and then to sulfate.

Modules complete in this genome:
- Cysteine biosynthesis, serine => cysteine (M00021)
- Assimilatory sulfate reduction, sulfate => H2S (M00176)
